Urate degradation in Acipenser ruthenus

Class: Purine metabolism. Proteins placed by automatic annotation (unreviewed entries).

Sub-pathway: (S)-allantoin from urate
Step 1 of 3: factor independent urate hydroxylase (EC 1.7.3.3). Genes: EOD39_14482 (A0A662YMI2), EOD39_10391 (A0A662YVY4)
  urate + O2 + H2O = 5-hydroxyisourate + H2O2 [RHEA:21368]
